Organism: Paenibacillus elgii. Proteins placed by automatic annotation (unreviewed entries).

Sub-pathway: UDP-N-acetyl-alpha-D-glucosamine from N-acetyl-alpha-D-glucosamine 1-phosphate
Step 1 of 1: UDP-N-acetylglucosamine diphosphorylase (EC 2.7.7.23); glucosamine-1-phosphate N-acetyltransferase (EC 2.3.1.157). Genes: glmU (AV654_31840, A0A163UN07)
  N-acetyl-alpha-D-glucosamine 1-phosphate + UTP + H(+) = UDP-N-acetyl-alpha-D-glucosamine + diphosphate [RHEA:13509]
  alpha-D-glucosamine 1-phosphate + acetyl-CoA = N-acetyl-alpha-D-glucosamine 1-phosphate + CoA + H(+) [RHEA:13725]

Pathway: UDP-N-acetyl-alpha-D-glucosamine biosynthesis (nucleotide-sugar biosynthesis) in Paenibacillus elgii.
